# Phenylalanine metabolism - Basfia succiniciproducens
KEGG pathway bsun00360
Organism: Basfia succiniciproducens (Prokaryotes > Bacteria > other Gammaproteobacteria > Basfia)
Derived from the reference map by orthology, which does not show that the pathway is active here.
Class: Metabolism > Amino acid metabolism

[Reactions]
- Phenylpyruvate <=> L-Phenylalanine. L-Phenylalanine + 2-Oxoglutarate <=> Phenylpyruvate + L-Glutamate (R00694, EC 2.6.1.1, 2.6.1.9). Catalysed by aspartate aminotransferase: A4G13_02930; histidinol-phosphate aminotransferase: A4G13_05335, A4G13_06770.
